# Cell cycle organisation > mitosis and meiosis > chromosome segregation > centromere assembly and maintenance > CENH3-recruitment factor (KNL2/Mis18)

Organism: Daucus carota
Source: MapMan bin assignment (PLAZA 5.0)

Genes assigned to this bin (1):
- DCAR_019054

Identifier: 13.3.2.2.4
Parent bin: Cell cycle organisation > mitosis and meiosis > chromosome segregation > centromere assembly and maintenance
